PGSC0003DMG400020247 targets
Solanum tuberosum, PlantRegMap

Method: promoter motif matches that lie in conserved elements or pass the FunTFBS conservation filter

Targets with a functional binding site (FunTFBS) (82):
BBX8, PGSC0003DMG400000597, PGSC0003DMG400000695, PGSC0003DMG400001402, PGSC0003DMG400001888, PGSC0003DMG400002526, PGSC0003DMG400002590, PGSC0003DMG400003622, PGSC0003DMG400004926, PGSC0003DMG400005019, PGSC0003DMG400007679, PGSC0003DMG400008135, PGSC0003DMG400009097, PGSC0003DMG400009478, PGSC0003DMG400009928, PGSC0003DMG400010009, PGSC0003DMG400010126, PGSC0003DMG400011013, PGSC0003DMG400011243, PGSC0003DMG400011730, PGSC0003DMG400012809, PGSC0003DMG400013426, PGSC0003DMG400014159, PGSC0003DMG400014383, PGSC0003DMG400014787,
PGSC0003DMG400014829, PGSC0003DMG400015275, PGSC0003DMG400016040, PGSC0003DMG400016155, PGSC0003DMG400016506, PGSC0003DMG400016625, PGSC0003DMG400016723, PGSC0003DMG400017411, PGSC0003DMG400017722, PGSC0003DMG400018090, PGSC0003DMG400018352, PGSC0003DMG400019480, PGSC0003DMG400019612, PGSC0003DMG400020541, PGSC0003DMG400021433, PGSC0003DMG400021435, PGSC0003DMG400022132, PGSC0003DMG400022437, PGSC0003DMG400023341, PGSC0003DMG400023393, PGSC0003DMG400023592, PGSC0003DMG400024491, PGSC0003DMG400024948, PGSC0003DMG400025856, PGSC0003DMG400025867,
PGSC0003DMG400025900, PGSC0003DMG400026107, PGSC0003DMG400026428, PGSC0003DMG400026902, PGSC0003DMG400028500, PGSC0003DMG400028823, PGSC0003DMG400028980, PGSC0003DMG400029159, PGSC0003DMG400029513, PGSC0003DMG400029701, PGSC0003DMG400029713, PGSC0003DMG400030373, PGSC0003DMG400030542, PGSC0003DMG400030971, PGSC0003DMG400033073, PGSC0003DMG400034985, PGSC0003DMG400037819, PGSC0003DMG400038188, PGSC0003DMG400040300, PGSC0003DMG401000923, PGSC0003DMG401000943, PGSC0003DMG401008010, PGSC0003DMG401016146, PGSC0003DMG401019343, PGSC0003DMG401022374,
PGSC0003DMG401024737, PGSC0003DMG402000629, PGSC0003DMG402008010, PGSC0003DMG402011162, PGSC0003DMG402014520, PGSC0003DMG402015259, PGSC0003DMG404027324

Targets with a motif in a conserved element (189):
GRX3, orf103, PGSC0003DMG400000138, PGSC0003DMG400000175, PGSC0003DMG400000185, PGSC0003DMG400000574, PGSC0003DMG400000711, PGSC0003DMG400000834, PGSC0003DMG400000917, PGSC0003DMG400000928, PGSC0003DMG400000939, PGSC0003DMG400001089, PGSC0003DMG400001215, PGSC0003DMG400001412, PGSC0003DMG400001655, PGSC0003DMG400001662, PGSC0003DMG400001854, PGSC0003DMG400002508, PGSC0003DMG400003283, PGSC0003DMG400003688, PGSC0003DMG400003754, PGSC0003DMG400004022, PGSC0003DMG400004187, PGSC0003DMG400004377, PGSC0003DMG400004957,
PGSC0003DMG400005102, PGSC0003DMG400005189, PGSC0003DMG400005270, PGSC0003DMG400005325, PGSC0003DMG400005676, PGSC0003DMG400005725, PGSC0003DMG400005997, PGSC0003DMG400006020, PGSC0003DMG400006034, PGSC0003DMG400006175, PGSC0003DMG400006311, PGSC0003DMG400006379, PGSC0003DMG400006558, PGSC0003DMG400006660, PGSC0003DMG400007794, PGSC0003DMG400007859, PGSC0003DMG400008011, PGSC0003DMG400008154, PGSC0003DMG400008880, PGSC0003DMG400009098, PGSC0003DMG400009320, PGSC0003DMG400009430, PGSC0003DMG400009465, PGSC0003DMG400009533, PGSC0003DMG400009578,
PGSC0003DMG400009932, PGSC0003DMG400009938, PGSC0003DMG400010060, PGSC0003DMG400010230, PGSC0003DMG400011019, PGSC0003DMG400011087, PGSC0003DMG400011180, PGSC0003DMG400011419, PGSC0003DMG400012174, PGSC0003DMG400012222, PGSC0003DMG400012722, PGSC0003DMG400012769, PGSC0003DMG400012783, PGSC0003DMG400012967, PGSC0003DMG400012993, PGSC0003DMG400013130, PGSC0003DMG400013436, PGSC0003DMG400013825, PGSC0003DMG400013858, PGSC0003DMG400013864, PGSC0003DMG400013920, PGSC0003DMG400014121, PGSC0003DMG400014156, PGSC0003DMG400014215, PGSC0003DMG400014276,
PGSC0003DMG400014316, PGSC0003DMG400014394, PGSC0003DMG400014566, PGSC0003DMG400014917, PGSC0003DMG400014972, PGSC0003DMG400016101, PGSC0003DMG400016363, PGSC0003DMG400016543, PGSC0003DMG400016608, PGSC0003DMG400016792, PGSC0003DMG400016828, PGSC0003DMG400017149, PGSC0003DMG400017186, PGSC0003DMG400017231, PGSC0003DMG400018088, PGSC0003DMG400018249, PGSC0003DMG400018336, PGSC0003DMG400018598, PGSC0003DMG400019133, PGSC0003DMG400019344, PGSC0003DMG400019692, PGSC0003DMG400020012, PGSC0003DMG400020013, PGSC0003DMG400020103, PGSC0003DMG400020363,
PGSC0003DMG400021106, PGSC0003DMG400021526, PGSC0003DMG400021693, PGSC0003DMG400021759, PGSC0003DMG400021897, PGSC0003DMG400022154, PGSC0003DMG400022348, PGSC0003DMG400022609, PGSC0003DMG400022823, PGSC0003DMG400023050, PGSC0003DMG400023402, PGSC0003DMG400023525, PGSC0003DMG400023694, PGSC0003DMG400024197, PGSC0003DMG400024475, PGSC0003DMG400024644, PGSC0003DMG400024711, PGSC0003DMG400024782, PGSC0003DMG400024788, PGSC0003DMG400024837, PGSC0003DMG400024906, PGSC0003DMG400025777, PGSC0003DMG400025811, PGSC0003DMG400026141, PGSC0003DMG400027089,
PGSC0003DMG400027410, PGSC0003DMG400027444, PGSC0003DMG400027984, PGSC0003DMG400028469, PGSC0003DMG400028688, PGSC0003DMG400029000, PGSC0003DMG400029269, PGSC0003DMG400029466, PGSC0003DMG400029705, PGSC0003DMG400029727, PGSC0003DMG400029839, PGSC0003DMG400030219, PGSC0003DMG400030817, PGSC0003DMG400030834, PGSC0003DMG400030941, PGSC0003DMG400031138, PGSC0003DMG400031187, PGSC0003DMG400031730, PGSC0003DMG400031738, PGSC0003DMG400031763, PGSC0003DMG400032113, PGSC0003DMG400032216, PGSC0003DMG400033046, PGSC0003DMG400033877, PGSC0003DMG400033904,
PGSC0003DMG400034570, PGSC0003DMG400035391, PGSC0003DMG400035996, PGSC0003DMG400036067, PGSC0003DMG400036255, PGSC0003DMG400036434, PGSC0003DMG400036542, PGSC0003DMG400037874, PGSC0003DMG400040066, PGSC0003DMG400040881, PGSC0003DMG400044728, PGSC0003DMG401000554, PGSC0003DMG401000722, PGSC0003DMG401000938, PGSC0003DMG401017810, PGSC0003DMG401018143, PGSC0003DMG401019252, PGSC0003DMG401020367, PGSC0003DMG401023504, PGSC0003DMG401023760, PGSC0003DMG401025391, PGSC0003DMG401025788, PGSC0003DMG401031302, PGSC0003DMG402006826, PGSC0003DMG402008392,
PGSC0003DMG402011239, PGSC0003DMG402011362, PGSC0003DMG402014160, PGSC0003DMG402014864, PGSC0003DMG402016404, PGSC0003DMG402018475, PGSC0003DMG402019151, PGSC0003DMG402019343, PGSC0003DMG402020367, PGSC0003DMG402020462, PGSC0003DMG403024767, R1, RANGAP1, RBCS
